# C5-Branched dibasic acid metabolism - Marinomonas mediterranea
KEGG pathway mme00660
Organism: Marinomonas mediterranea (Prokaryotes > Bacteria > other Gammaproteobacteria > Marinomonas)
Projected from a reference pathway through KEGG orthologs, so not all of it need apply to this organism.
Only part of this genome's gene assignments is listed here.
Class: Metabolism > Carbohydrate metabolism

Reactions
  Itaconate <=> Itaconyl-CoA. ATP + Itaconate + CoA <=> ADP + Orthophosphate + Itaconyl-CoA (R02404, EC 6.2.1.5). Catalysed by succinyl-CoA synthetase alpha subunit: Marme_1517.
